Isopentenyl diphosphate biosynthesis via mevalonate pathway in Alkalispirochaeta americana

Class: Isoprenoid biosynthesis. Proteins placed by automatic annotation (unreviewed entries).

Other members. Genes: SAMN05920897_10861 (A0A1N6SF85)
